Mismatch repair - Rickettsia typhi B9991CWPP
KEGG pathway rtb03430
Organism: Rickettsia typhi B9991CWPP (Prokaryotes > Bacteria > Alphaproteobacteria > Rickettsia)
The steps and any description are KEGG's general ones. This genome's genes are matched to them by orthology.
Class: Genetic Information Processing > Replication and repair

DNA mismatch repair (MMR) is a highly conserved biological pathway that plays a key role in maintaining genomic stability. MMR corrects DNA mismatches generated during DNA replication, thereby preventing mutations from becoming permanent in dividing cells. MMR also suppresses homologous recombination and was recently shown to play a role in DNA damage signaling. Defects in MMR are associated with genome-wide instability, predisposition to certain types of cancer including HNPCC, resistance to certain chemotherapeutic agents, and abnormalities in meiosis and sterility in mammalian systems. The Escherichia coli MMR pathway has been extensively studied and is well characterized. In E. coli, the mismatch-activated MutS-MutL-ATP complex licenses MutH to incise the nearest unmethylated GATC sequence. UvrD and an exonuclease generate a gap. This gap is filled by pol III and DNA ligase. The GATC sites are then methylated by Dam. Several human MMR proteins have been identified based on their homology to E. coli MMR proteins. These include human homologs of MutS and MutL. Although E. coli MutS and MutL proteins are homodimers, human MutS and MutL homologs are heterodimers. The role of hemimethylated dGATC sites as a signal for strand discrimination is not conserved from E. coli to human. Human MMR is presumed to be nick-directed in vivo, and is thought to discriminate daughter and template strands using a strand-specific nick.

Genes
* RTB9991CWPP_01410: DNA mismatch repair protein MutS [K03555]
* mutL (RTB9991CWPP_04175): DNA mismatch repair protein [K03572]
* RTB9991CWPP_02145: DNA helicase II [K03657; EC 5.6.2.4]
* xseA (RTB9991CWPP_03220): exodeoxyribonuclease VII large subunit [K03601; EC 3.1.11.6]
* RTB9991CWPP_01670: exodeoxyribonuclease VII small subunit [K03602; EC 3.1.11.6]
* RTB9991CWPP_02495: single-stranded-DNA-specific exonuclease RecJ [K07462; EC 3.1.-.-]
* RTB9991CWPP_03960: single-stranded DNA-binding protein [K03111]
* dnaE (RTB9991CWPP_03680): DNA polymerase III subunit alpha [K02337; EC 2.7.7.7]
* RTB9991CWPP_02005: DNA polymerase III subunit beta [K02338; EC 2.7.7.7]
* RTB9991CWPP_04105: DNA polymerase III subunits gamma and tau [K02343; EC 2.7.7.7]
* holA (RTB9991CWPP_00875): DNA polymerase III subunit delta [K02340; EC 2.7.7.7]
* RTB9991CWPP_00795: DNA polymerase III subunit delta' [K02341; EC 2.7.7.7]
* RTB9991CWPP_03445: DNA polymerase III subunit epsilon [K02342; EC 2.7.7.7]
* RTB9991CWPP_04145: DNA polymerase III subunit chi [K02339; EC 2.7.7.7]
* ligA (RTB9991CWPP_03395): NAD-dependent DNA ligase LigA [K01972; EC 6.5.1.2]
